Coenzyme metabolism > thiamine pyrophosphate biosynthesis > hydroxymethylpyrimidine diphosphate biosynthesis
Oryza sativa Kitaake, MapMan bin assignment (PLAZA 5.0)

Identifier: 7.2.1
Parent bin: Coenzyme metabolism > thiamine pyrophosphate biosynthesis
Child terms with annotated genes: Coenzyme metabolism > thiamine pyrophosphate biosynthesis > hydroxymethylpyrimidine diphosphate biosynthesis > hydroxymethylpyrimidine phosphate synthase (ThiC) (1); Coenzyme metabolism > thiamine pyrophosphate biosynthesis > hydroxymethylpyrimidine diphosphate biosynthesis > bifunctional hydroxymethylpyrimidine kinase and thiamine-phosphate diphosphorylase (Th1) (1); Coenzyme metabolism > thiamine pyrophosphate biosynthesis > hydroxymethylpyrimidine diphosphate biosynthesis > thiamine monophosphate phosphatase (Th2) (1)

Coenzyme metabolism > thiamine pyrophosphate biosynthesis > hydroxymethylpyrimidine diphosphate biosynthesis > hydroxymethylpyrimidine phosphate synthase (ThiC) (1):
OsKitaake03g290100

Coenzyme metabolism > thiamine pyrophosphate biosynthesis > hydroxymethylpyrimidine diphosphate biosynthesis > bifunctional hydroxymethylpyrimidine kinase and thiamine-phosphate diphosphorylase (Th1) (1):
OsKitaake12g062400

Coenzyme metabolism > thiamine pyrophosphate biosynthesis > hydroxymethylpyrimidine diphosphate biosynthesis > thiamine monophosphate phosphatase (Th2) (1):
OsKitaake08g254500
